Pathway: Base excision repair - Candidatus Brocadia pituitae
KEGG pathway bpit03410
Organism: Candidatus Brocadia pituitae (Prokaryotes > Bacteria > Planctomycetota > Brocadia)
Derived from the reference map by orthology, which does not show that the pathway is active here.
Class: Genetic Information Processing > Replication and repair

## Genes
  BPIT_29420: 3-methyladenine DNA glycosylase/8-oxoguanine DNA glycosylase [K03660; EC 3.2.2.-, 4.2.99.18]
  BPIT_07700: endonuclease III [K10773; EC 3.2.2.-, 4.2.99.18]
  BPIT_22600: endonuclease III [K10773; EC 3.2.2.-, 4.2.99.18]
  BPIT_05040: glycosylase [K03575; EC 3.2.2.31]
  BPIT_02420: conserved hypothetical protein [K21929; EC 3.2.2.27]
  BPIT_04620: exodeoxyribonuclease III [K01142; EC 3.1.11.2]
  BPIT_02170: endonuclease IV [K01151; EC 3.1.21.2]
  BPIT_22080: DNA polymerase I [K02335; EC 2.7.7.7]
  BPIT_27060: single-stranded-DNA-specific exonuclease RecJ [K07462; EC 3.1.-.-]
  BPIT_18090: DNA ligase (NAD(+)) LigA [K01972; EC 6.5.1.2]
